Carbohydrate metabolism > sucrose metabolism > degradation > sucrose synthase
Sorghum bicolor, MapMan bin assignment (PLAZA 5.0)

Identifier: 3.1.4.2
Parent bin: Carbohydrate metabolism > sucrose metabolism > degradation

Genes assigned to this bin (5):
LOC110431014, LOC110431016, LOC8056263, LOC8077078, LOC8082319
